L-alanine degradation via dehydrogenase pathway in Streptomyces clavuligerus

Class: Amino-acid degradation. Proteins placed by automatic annotation (unreviewed entries).

Sub-pathway: NH(3) and pyruvate from L-alanine
Step 1 of 1: alanine dehydrogenase (EC 1.4.1.1). Genes: SCLAV_0984 (E2PXE0)
  L-alanine + NAD(+) + H2O = pyruvate + NH4(+) + NADH + H(+) [RHEA:18405]
